Cell cycle organisation > cell cycle control > cyclin-dependent regulation > cyclin activities > cyclin (CYCL)
Schrenkiella parvula, MapMan bin assignment (PLAZA 5.0)

Identifier: 13.1.1.1.8
Parent bin: Cell cycle organisation > cell cycle control > cyclin-dependent regulation > cyclin activities

Genes assigned to this bin (2):
- Sp4g07260
- Sp1g23300
